formaldehyde oxidation II (glutathione-dependent)

Organism: Zea mays CML228
Source: MaizeGDB_E2P2_CML228 E2P2 pathway table (computationally predicted pathway/genome database)

Identifier: PWY-1801
Synonyms: formaldehyde oxidation II (GSH-dependent)
Pathway class: Formaldehyde Oxidation
Evidence in the reference record: experimental

Summary (from the reference record of this pathway):
This pathway is required for the detoxification of formaldehyde and occurs in both bacteria and eukaryotes. Two enzymes involved in this pathway have been characterized in Arabidopsis thaliana: S-formylglutathione hydrolase [PMID 11888210] and glutathione-dependent formaldehyde dehydrogenase [PMID 8944774, 17087482].

Steps:
1. formaldehyde + glutathione => S-(hydroxymethyl)glutathione (EC 4.4.1.22; RXN-2961; spontaneous)
2. S-(hydroxymethyl)glutathione + NAD(P)+ => S-formylglutathione + NAD(P)H + H+ (EC 1.1.1.284; RXN-2962)
   enzyme: S-(hydroxymethyl)glutathione dehydrogenase, encoded by Zm00022ab263000, Zm00022ab287140
3. S-formylglutathione + H2O => H+ + formate + glutathione (EC 3.1.2.12; S-FORMYLGLUTATHIONE-HYDROLASE-RXN)
   enzyme: S-formylglutathione hydrolase, encoded by Zm00022ab010230, Zm00022ab143000, Zm00022ab369700

Genes (5): Zm00022ab263000, Zm00022ab287140, Zm00022ab010230, Zm00022ab143000, Zm00022ab369700
